AGORA2 Synergistes sp 3 1 syn1: Cell wall biosynthesis
Organism: Synergistes sp 3 1 syn1
32 reactions and 21 genes.

1. Ethanolamine ammonia-lyase, EC 4.3.1.7
   Ethanolamine => Acetaldehyde + Ammonium  (cytosol)
   Genes: HMPREF1006_RS07120 or HMPREF1006_RS07125

2. glucosamine-1-phosphate N-acetyltransferase, EC 2.3.1.157
   Acetyl-CoA + D-Glucosamine 1-phosphate => N-Acetyl-D-glucosamine 1-phosphate + CoA + H+  (cytosol)
   Genes: HMPREF1006_RS05945 and HMPREF1006_RS05945

3. glutamine synthetase (uaaAgld), EC 6.3.1.2
   ATP + Ammonium + Undecaprenyl-diphospho-N-acetylmuramoyl-(N-acetylglucosamine)-L-alanyl-D-glutamyl-L-lysyl-D-alanyl-D-alanine => ADP + H+ + phosphate + Undecaprenyl-diphospho-N-acetylmuramoyl-(N-acetylglucosamine)-L-alanyl-D-glutaminyl-L-lysyl-D-alanyl-D-alanine  (cytosol)
   Genes: HMPREF1006_RS00560 or HMPREF1006_RS04810

4. Hexadecanoyl(palmitoyl)-glycerol-3-phosphate O-acyltransferase
   Glycerol 3-phosphate + fa6coa,Iso-C16:0 CoA Isohexadecanoyl-CoA <=> 1-hexadecanoyl-sn-glycerol 3-phosphate + CoA  (cytosol)
   Genes: HMPREF1006_RS12495 and HMPREF1006_RS08785

5. phosphoglucosamine mutase, EC 5.4.2.10
   D-Glucosamine 1-phosphate <=> D-Glucosamine 6-phosphate  (cytosol)
   Genes: HMPREF1006_RS04345

6. Stearoyl-glycerol-3-phosphate O-acyltransferase
   Glycerol 3-phosphate + Stearoyl-CoA (n-C18:0CoA) => 1-octadecanoyl-sn-glycerol 3-phosphate + CoA  (cytosol)
   Genes: HMPREF1006_RS12495 and HMPREF1006_RS08785

7. Tetradecanoyl-CoA(myristoyl)-glycerol-3-phosphate O-acyltransferase
   Glycerol 3-phosphate + Tetradecanoyl-CoA (n-C14:0CoA) <=> 1-tetradecanoyl-sn-glycerol 3-phosphate + CoA  (cytosol)
   Genes: HMPREF1006_RS12495 and HMPREF1006_RS08785

8. DTDP-4-Dehydrorhamnose 3, 5-Epimerase, EC 5.1.3.13
   dTDP-4-dehydro-6-deoxy-alpha-D-glucose(2-) => dTDP-4-dehydro-6-deoxy-L-mannose(2-)  (cytosol)
   Genes: HMPREF1006_RS05740

9. myristoyl-lipoteichoic acid synthesis (n=24), linked, N-acetylglucosamine substituted, EC 2.7.8.-
   Myristoyllipoteichoic acid (n=24), linked, unsubstituted + 24 UDP-N-acetyl-alpha-D-glucosamine(2-) <=> 24 H+ + Myristoyllipoteichoic acid (n=24), linked, N-acetyl-D-glucosamine + 24 UDP  (cytosol)
   Genes: HMPREF1006_RS10055

10. palmitoyl-lipoteichoic acid synthesis (n=24), linked, N-acetylglucosamine substituted, EC 2.7.8.-
   Palmitoyllipoteichoic acid (n=24), linked, unsubstituted + 24 UDP-N-acetyl-alpha-D-glucosamine(2-) <=> 24 H+ + Palmitoyllipoteichoic acid (n=24), linked, N-acetyl-D-glucosamine + 24 UDP  (cytosol)
   Genes: HMPREF1006_RS10055

11. stearoyl-lipoteichoic acid synthesis (n=24), linked, N-acetylglucosamine substituted, EC 2.7.8.-
   Stearoyllipoteichoic acid (n=24), linked, unsubstituted + 24 UDP-N-acetyl-alpha-D-glucosamine(2-) <=> 24 H+ + Stearoyllipoteichoic acid (n=24), linked, N-acetyl-D-glucosamine + 24 UDP  (cytosol)
   Genes: HMPREF1006_RS10055

12. anteisopentadecanoyl-lipoteichoic acid synthesis (n=24), linked, N-acetylglucosamine substituted, EC 2.7.8.-
   Anteisopentadecanoyllipoteichoic acid (n=24), linked, unsubstituted + 24 UDP-N-acetyl-alpha-D-glucosamine(2-) <=> Anteisopentadecanoyllipoteichoic acid (n=24), linked, N-acetyl-D-glucosamine + 24 H+ + 24 UDP  (cytosol)
   Genes: HMPREF1006_RS10055

13. anteisoheptadecanoyl-lipoteichoic acid synthesis (n=24), linked, N-acetylglucosamine substituted, EC 2.7.8.-
   Anteisoheptadecanoyllipoteichoic acid (n=24), linked, unsubstituted + 24 UDP-N-acetyl-alpha-D-glucosamine(2-) <=> Anteisoheptadecanoyllipoteichoic acid (n=24), linked, N-acetyl-D-glucosamine + 24 H+ + 24 UDP  (cytosol)
   Genes: HMPREF1006_RS10055

14. isotetradecanoyl-lipoteichoic acid synthesis (n=24), linked, N-acetylglucosamine substituted, EC 2.7.8.-
   Isotetradecanoyllipoteichoic acid (n=24), linked, unsubstituted + 24 UDP-N-acetyl-alpha-D-glucosamine(2-) <=> 24 H+ + Isotetradecanoyllipoteichoic acid (n=24), linked, N-acetyl-D-glucosamine + 24 UDP  (cytosol)
   Genes: HMPREF1006_RS10055

15. isopentadecanoyl-lipoteichoic acid synthesis (n=24), linked, N-acetylglucosamine substituted, EC 2.7.8.-
   Isopentadecanoyllipoteichoic acid (n=24), linked, unsubstituted + 24 UDP-N-acetyl-alpha-D-glucosamine(2-) <=> 24 H+ + Isopentadecanoyllipoteichoic acid (n=24), linked, N-acetyl-D-glucosamine + 24 UDP  (cytosol)
   Genes: HMPREF1006_RS10055

16. isohexadecanoyl-lipoteichoic acid synthesis (n=24), linked, N-acetylglucosamine substituted, EC 2.7.8.-
   Isohexadecanoyllipoteichoic acid (n=24), linked, unsubstituted + 24 UDP-N-acetyl-alpha-D-glucosamine(2-) <=> 24 H+ + Isohexadecanoyllipoteichoic acid (n=24), linked, N-acetyl-D-glucosamine + 24 UDP  (cytosol)
   Genes: HMPREF1006_RS10055

17. isoheptadecanoyl-lipoteichoic acid synthesis (n=24), linked, N-acetylglucosamine substituted, EC 2.7.8.-
   Isoheptadecanoyllipoteichoic acid (n=24), linked, unsubstituted + 24 UDP-N-acetyl-alpha-D-glucosamine(2-) <=> 24 H+ + Isoheptadecanoyllipoteichoic acid (n=24), linked, N-acetyl-D-glucosamine + 24 UDP  (cytosol)
   Genes: HMPREF1006_RS10055

18. UDP-N-acetylenolpyruvoylglucosamine reductase, EC 1.1.1.158
   H+ + NADPH + UDP-N-acetyl-3-O-(1-carboxyvinyl)-D-glucosamine => NADP+ + UDP-N-acetylmuramate  (cytosol)
   Genes: HMPREF1006_RS09595

19. UDP-N-acetylmuramoyl-L-alanine synthetase, EC 6.3.2.8
   L-alanine + ATP + UDP-N-acetylmuramate => ADP + H+ + phosphate + UDP-N-acetylmuramoyl-L-alanine  (cytosol)
   Genes: HMPREF1006_RS09590

20. UDP-N-acetylmuramoyl-L-alanyl-D-glutamate synthetase, EC 6.3.2.9
   ATP + D-Glutamate + UDP-N-acetylmuramoyl-L-alanine => ADP + H+ + phosphate + UDP-N-acetylmuramoyl-L-alanyl-D-glutamate  (cytosol)
   Genes: HMPREF1006_RS09575

21. UDP-N-acetylmuramoyl-L-alanyl-D-glutamyl-meso-2,6-diaminopimelate synthetase, EC 6.3.2.13
   meso-2,6-Diaminoheptanedioate + ATP + UDP-N-acetylmuramoyl-L-alanyl-D-glutamate => ADP + H+ + phosphate + UDP-N-acetylmuramoyl-L-alanyl-D-gamma-glutamyl-meso-2,6-diaminopimelate  (cytosol)
   Genes: HMPREF1006_RS09560 or HMPREF1006_RS09555

22. UDP-N-acetylmuramoyl-L-alanyl-D-glutamyl-meso-2,6-diaminopimeloyl-D-alanyl-D-alanine synthetase, EC 6.3.2.15
   D-Alanyl-D-alanine + ATP + UDP-N-acetylmuramoyl-L-alanyl-D-gamma-glutamyl-meso-2,6-diaminopimelate => ADP + H+ + phosphate + UDP-N-acetylmuramoyl-L-alanyl-D-glutamyl-meso-2,6-diaminopimeloyl-D-alanyl-D-alanine  (cytosol)

23. phospho-N-acetylmuramoyl-pentapeptide-transferase (meso-2,6-diaminopimelate), EC 2.7.8.13
   Undecaprenyl phosphate + UDP-N-acetylmuramoyl-L-alanyl-D-glutamyl-meso-2,6-diaminopimeloyl-D-alanyl-D-alanine => Undecaprenyl-diphospho-N-acetylmuramoyl-L-alanyl-D-glutamyl-meso-2,6-diaminopimeloyl-D-alanyl-D-alanine + UMP  (cytosol)
   Genes: HMPREF1006_RS09570

24. UDP-N-acetylglucosamine-N-acetylmuramyl-(pentapeptide)pyrophosphoryl-undecaprenol N-acetylglucosamine transferase, EC 2.4.1.227
   UDP-N-acetyl-alpha-D-glucosamine(2-) + Undecaprenyl-diphospho-N-acetylmuramoyl-L-alanyl-D-glutamyl-meso-2,6-diaminopimeloyl-D-alanyl-D-alanine => H+ + Undecaprenyl-diphospho-N-acetylmuramoyl-(N-acetylglucosamine)-L-ala-D-glu-meso-2,6-diaminopimeloyl-D-ala-D-ala + UDP  (cytosol)
   Genes: HMPREF1006_RS09585

25. glutamine synthetase (uaagmda), EC 6.3.1.2
   ATP + Ammonium + Undecaprenyl-diphospho-N-acetylmuramoyl-(N-acetylglucosamine)-L-ala-D-glu-meso-2,6-diaminopimeloyl-D-ala-D-ala => ADP + H+ + phosphate + Undecaprenyl-diphospho-N-acetylmuramoyl-(N-acetylglucosamine)-L-alanyl-D-glutaminyl-meso-2,6-diaminopimeloyl-D-alanyl-D-alanine  (cytosol)
   Genes: HMPREF1006_RS04810 or HMPREF1006_RS00560

26. Peptidoglycan subunit synthesis
   Peptidoglycan polymer (n-1 subunits) + H+ + Undecaprenyl-diphospho-N-acetylmuramoyl-(N-acetylglucosamine)-L-ala-D-glu-meso-2,6-diaminopimeloyl-D-ala-D-ala => Peptidoglycan polymer (n subunits) + CO2 + Undecaprenyl diphosphate  (cytosol)
   Genes: HMPREF1006_RS01110 or HMPREF1006_RS06030

27. undecaprenyl-diphosphatase, EC 3.6.1.27
   H2O + Undecaprenyl diphosphate => H+ + phosphate + Undecaprenyl phosphate  (cytosol)
   Genes: HMPREF1006_RS10570

28. UDP-N-acetylglucosamine:undecaprenylphosphate N-acetylglucosamine -1-phosphate transferase, EC 2.7.8.33
   UDP-N-acetyl-alpha-D-glucosamine(2-) + Undecaprenyl phosphate => UMP + Undecaprenyl diphospho N-acetyl-glucosamine  (cytosol)
   Genes: HMPREF1006_RS10055

29. phospho-N-acetylmuramoyl-pentapeptide-transferase (gamma-glutamate), EC 2.7.8.13
   UDP-N-acetylmuramoyl-L-alanyl-gamma-D-glutamyl-L-lysyl-D-alanyl-D-alanine + Undecaprenyl phosphate => Undecaprenyl-diphospho-N-acetylmuramoyl-L-alanyl-gamma-D-glutamyl-L-lysyl-D-alanyl-D-alanine + UMP  (cytosol)
   Genes: HMPREF1006_RS09570

30. UDP-N-acetylglucosamine-N-acetylmuramyl-(pentapeptide)pyrophosphoryl-undecaprenol N-acetylglucosamine transferase, EC 2.4.1.227
   Undecaprenyl-diphospho-N-acetylmuramoyl-L-alanyl-gamma-D-glutamyl-L-lysyl-D-alanyl-D-alanine + UDP-N-acetyl-alpha-D-glucosamine(2-) => H+ + Undecaprenyl-diphospho-N-acetylmuramoyl-(N-acetylglucosamine)-L-alanyl-gamma-D-glutamyl-L-lysyl-D-alanyl-D-alanine + UDP  (cytosol)
   Genes: HMPREF1006_RS09585

31. glutamine synthetase (uaaGgla), EC 6.3.1.2
   ATP + Ammonium + Undecaprenyl-diphospho-N-acetylmuramoyl-(N-acetylglucosamine)-L-alanyl-gamma-D-glutamyl-L-lysyl-D-alanyl-D-alanine => ADP + H+ + phosphate + Undecaprenyl-diphospho-N-acetylmuramoyl-(N-acetylglucosamine)-L-alanyl-D-isoglutaminyl-L-lysyl-D-alanyl-D-alanine  (cytosol)
   Genes: HMPREF1006_RS04810 or HMPREF1006_RS00560

32. Undecaprenyl diphosphate synthase, EC 2.5.1.31
   Farnesyl diphosphate + 8 Isopentenyl diphosphate => 8 Diphosphate + Undecaprenyl diphosphate  (cytosol)
   Genes: HMPREF1006_RS10030

Genes: HMPREF1006_RS10055, HMPREF1006_RS07120, HMPREF1006_RS07125, HMPREF1006_RS05945, HMPREF1006_RS00560, HMPREF1006_RS04810, HMPREF1006_RS12495, HMPREF1006_RS08785, HMPREF1006_RS09570, HMPREF1006_RS01110, HMPREF1006_RS06030, HMPREF1006_RS04345, HMPREF1006_RS05740, HMPREF1006_RS09560, HMPREF1006_RS09555, HMPREF1006_RS09585, HMPREF1006_RS09575, HMPREF1006_RS09590, HMPREF1006_RS09595, HMPREF1006_RS10570, HMPREF1006_RS10030